ZMYM2: predicted functional interactions
Reactome functional interaction network. Organism: Homo sapiens.

- ZMYM2 has a predicted functional interaction (classifier score) with CBX3 (0.97), CHD3 (0.93), CHD4 (0.93), CIC (0.91), CTBP1 (0.88), FOXG1 (0.91), HMG20A (0.88), L3MBTL2 (0.91), L3MBTL3 (0.94), PCGF6 (0.91), RCOR1 (0.89), RCOR2 (0.94), RCOR3 (0.96), RREB1 (0.93), SFMBT1 (0.94), SMAD4 (0.93), TRIM33 (0.89), ZBTB21 (0.91), ZNF174 (0.91), ZNF217 (0.95), ZNF24 (0.92), ZNF397 (0.92), ZNF746 (0.94), ZNF777 (0.91).